MapMan bin: RNA processing > RNA surveillance > exosome complex > associated co-factor activities > Nuclear Exosome Targeting (NEXT) activation complex > component ZCCHC8
Species: Marchantia polymorpha
Database: MapMan bin assignment (PLAZA 5.0)
Identifier: 16.4.1.2.3.3
Parent bin: RNA processing > RNA surveillance > exosome complex > associated co-factor activities > Nuclear Exosome Targeting (NEXT) activation complex

Genes assigned to this bin (1):
- Mapoly0126s0021
